Murein Biosynthesis in Magnetospirillum caucaseum SO 1
Subsystem of EMBL GEMs Magnetospirillum caucaseum SO 1, a genome-scale metabolic model of Magnetospirillum caucaseum SO 1. It holds 13 reactions and 7 genes.
The model file names no subsystems; reactions are grouped by the subsystem or pathway that their identifiers have in BiGG, VMH, KEGG or MetaCyc, so a group may be only a fragment of its pathway.

1. N-Acetylneuraminate pyruvate-lyase (ACNPLYS), EC 2.5.1.56
   N-Acetyl-D-mannosamine + H2O + Phosphoenolpyruvate → N-Acetylneuraminate + Phosphate  (cytosol)
   Genes: WP_008618578.1

2. Murein D,D-carboxypeptidase (murein5p3p) (periplasm) (MDDCP5pp), EC 3.4.16.4
   H2O + Two linked disacharide pentapeptide and tripeptide murein units (uncrosslinked, middle of chain) → D-Alanine + Two linked disacharide tetrapeptide and tripeptide murein units (uncrosslinked, middle of chain)  (periplasm)
   Genes: WP_008615615.1 or WP_040475574.1

3. Murein L,D-carboxypeptidase (murein4p3p) (periplasm) (MLDCP2Bpp), EC 3.4.17.13
   H2O + Two linked disacharide tetrapeptide and tripeptide murein units (uncrosslinked, middle of chain) → D-Alanine + Two linked disacharide tripeptide murein units (uncrosslinked, middle of chain)  (periplasm)

4. Murein polymerizing transglycosylase (MPTG)
   2 Undecaprenyl-diphospho-N-acetylmuramoyl-(N-acetylglucosamine)-L-ala-D-glu-meso-2,6-diaminopimeloyl-D-ala-D-ala [cytosol] → 2 H+ [cytosol] + 2 Undecaprenyl diphosphate [cytosol] + Two linked disacharide pentapeptide murein units (uncrosslinked, middle of chain) [periplasm]
   Genes: WP_008615934.1 or WP_008618875.1 or WP_008621940.1

5. Murein crosslinking transpeptidase 1A:(A2pm->D-ala) (periplasm) (MCTP1App)
   Two linked disacharide pentapeptide murein units (uncrosslinked, middle of chain) → D-Alanine + Two disacharide linked murein units, pentapeptide crosslinked tetrapeptide (A2pm->D-ala) (middle of chain)  (periplasm)
   Genes: WP_008618948.1

6. Murein D,D-carboxypeptidase (murein5px4p) (periplasm) (MDDCP1pp), EC 3.4.16.4
   H2O + Two disacharide linked murein units, pentapeptide crosslinked tetrapeptide (A2pm->D-ala) (middle of chain) → D-Alanine + Two disacharide linked murein units, tetrapeptide corsslinked tetrapeptide (A2pm->D-ala) (middle of chain)  (periplasm)
   Genes: WP_008615615.1 or WP_040475574.1

7. Murein crosslinking transpeptidase 1B:(A2pm->A2pm) (periplasm) (MCTP1Bpp)
   Two linked disacharide pentapeptide murein units (uncrosslinked, middle of chain) → D-Alanyl-D-alanine + Two disacharide linked murein units, pentapeptide corsslinked tripeptide (A2pm->A2pm) (middle of chain)  (periplasm)
   Genes: WP_008618948.1

8. Murein D,D-carboxypeptidase (murein5p5p) (periplasm) (MDDCP3pp), EC 3.4.16.4
   H2O + Two linked disacharide pentapeptide murein units (uncrosslinked, middle of chain) → D-Alanine + Two linked disacharide pentapeptide and tetrapeptide murein units (uncrosslinked, middle of chain)  (periplasm)
   Genes: WP_008615615.1 or WP_040475574.1

9. Murein D,D-carboxypeptidase (murein5p4p) (periplasm) (MDDCP4pp), EC 3.4.16.4
   H2O + Two linked disacharide pentapeptide and tetrapeptide murein units (uncrosslinked, middle of chain) → D-Alanine + Two linked disacharide tetrapeptide murein units (uncrosslinked, middle of chain)  (periplasm)
   Genes: WP_008615615.1 or WP_040475574.1

10. Murein L,D-carboxypeptidase (murein4p4p) (periplasm) (MLDCP1Bpp), EC 3.4.17.13
   H2O + Two linked disacharide tetrapeptide murein units (uncrosslinked, middle of chain) → D-Alanine + Two linked disacharide tetrapeptide and tripeptide murein units (uncrosslinked, middle of chain)  (periplasm)

11. Murein polymerizing transglycosylase 2 (three linked units) (MPTG2)
   Undecaprenyl-diphospho-N-acetylmuramoyl-(N-acetylglucosamine)-L-ala-D-glu-meso-2,6-diaminopimeloyl-D-ala-D-ala [cytosol] + Two linked disacharide pentapeptide murein units (uncrosslinked, middle of chain) [periplasm] → H+ [cytosol] + Undecaprenyl diphosphate [cytosol] + Three linked disacharide pentapeptide murein units (uncrosslinked, middle of chain) [periplasm]

12. Murein crosslinking transpeptidase 1A:(A2pm->D-ala) (periplasm) (MCTP2App)
   Three linked disacharide pentapeptide murein units (uncrosslinked, middle of chain) → 2 D-Alanine + Three disacharide linked murein units (pentapeptide crosslinked tetrapeptide (A2pm->D-ala) tetrapeptide corsslinked tetrapeptide (A2pm->D-ala)) (middle of chain)  (periplasm)
   Genes: WP_008618948.1

13. Murein D,D-carboxypeptidase (murein5px4px4p) (periplasm) (MDDCP2pp), EC 3.4.16.4
   H2O + Three disacharide linked murein units (pentapeptide crosslinked tetrapeptide (A2pm->D-ala) tetrapeptide corsslinked tetrapeptide (A2pm->D-ala)) (middle of chain) → D-Alanine + Three disacharide linked murein units (tetrapeptide crosslinked tetrapeptide (A2pm->D-ala) & tetrapeptide corsslinked tetrapeptide (A2pm->D-ala)) (middle of chain)  (periplasm)
   Genes: WP_008615615.1 or WP_040475574.1